Flp/Tad pili in archaeon GW2011 AR20

Genome GCA_000830315.1 (Other_Archaea); 3 of 12 orthologous groups present.

- CpaA, Flp/Tad pilus assembly peptidase CpaA/TadV (COG4960): QT11_C0001G0268 (AJF62417.1, 279 aa)
- CpaF, Flp/Tad pilus assembly ATPase CpaF/TadA (COG4962): QT11_C0001G0090 (AJF62248.1, 485 aa), QT11_C0001G0246 (AJF62395.1, 761 aa)
- TadC, Flp/Tad pilus assembly platform protein TadC (COG2064): QT11_C0001G0091 (AJF62249.1, 266 aa), QT11_C0001G0092 (AJF62250.1, 331 aa)
Not found in this genome: CpaB (COG3745), CpaC (COG4964), CpaE (COG4963), Flp (COG3847), RcpB (COG6008), TadB (COG4965), TadD (COG5010), TadE (COG4961), TadF (COG6007)
